MapMan bin: Cell cycle organisation > mitosis and meiosis > chromosome segregation > kinetochore proteins > kinetochore assembly protein (CENP-C)
Species: Oropetium thomaeum
Database: MapMan bin assignment (PLAZA 5.0)
Identifier: 13.3.2.3.1
Parent bin: Cell cycle organisation > mitosis and meiosis > chromosome segregation > kinetochore proteins

Genes assigned to this bin (1):
- Ot_Chr3_g19486
